Sulfate assimilation in Hebeloma cylindrosporum

Class: Sulfur metabolism. Proteins placed by automatic annotation (unreviewed entries).

Member: sulfate adenylyltransferase (EC 2.7.7.4); adenylyl-sulfate kinase (EC 2.7.1.25). Genes: MET3 (M413DRAFT_17327, A0A0C3CNA4)
  sulfate + ATP + H(+) = adenosine 5'-phosphosulfate + diphosphate [RHEA:18133]
  adenosine 5'-phosphosulfate + ATP = 3'-phosphoadenylyl sulfate + ADP + H(+) [RHEA:24152]
